Exchange/demand reaction in Corynebacterium matruchotii ATCC 33806
Subsystem of AGORA2 Corynebacterium matruchotii ATCC 33806, a genome-scale metabolic model of Corynebacterium matruchotii ATCC 33806, version 2.01. It holds 109 reactions and 98 genes.

1. Demand for ATP, Cytosolic
   ATP + Water → ADP + proton + hydrogenphosphate  (cytosol)
   MetaNetX MNXR892

2. DNA replication
   → DNA replication  (cytosol)
   Genes: CORMATOL_RS00090 and unknown gene and CORMATOL_RS03480 and CORMATOL_RS00710 and CORMATOL_RS11610 and CORMATOL_RS08170 and CORMATOL_RS07510 and unknown gene and CORMATOL_RS05550 and CORMATOL_RS06260 and CORMATOL_RS06270 and CORMATOL_RS09775 and CORMATOL_RS03505 and unknown gene and CORMATOL_RS03585 and CORMATOL_RS00855 and unknown genes and CORMATOL_RS12995 and CORMATOL_RS07085 and CORMATOL_RS03520 and unknown gene and CORMATOL_RS08440

3. Protein biosynthesis
   → Protein biosynthesis  (cytosol)
   Genes: CORMATOL_RS01595 and CORMATOL_RS05405 and unknown gene and CORMATOL_RS11245 and CORMATOL_RS01900 and CORMATOL_RS01620 and CORMATOL_RS05245 and CORMATOL_RS01485 and CORMATOL_RS01580 and unknown gene and CORMATOL_RS04500 and CORMATOL_RS01605 and unknown gene and CORMATOL_RS12805 and CORMATOL_RS06940 and CORMATOL_RS00300 and CORMATOL_RS08865 and CORMATOL_RS01785 and CORMATOL_RS08510 and CORMATOL_RS11480 and CORMATOL_RS11000 and unknown gene and CORMATOL_RS01890 and CORMATOL_RS01600 and CORMATOL_RS11485 and CORMATOL_RS04745 and CORMATOL_RS06980 and CORMATOL_RS02065 and CORMATOL_RS12905 and CORMATOL_RS06985 and CORMATOL_RS01610 and CORMATOL_RS07110 and CORMATOL_RS01295 and CORMATOL_RS10985 and CORMATOL_RS06415 and CORMATOL_RS01300 and CORMATOL_RS05420 and CORMATOL_RS05360 and CORMATOL_RS09960 and CORMATOL_RS01895 and CORMATOL_RS11920 and CORMATOL_RS01625 and CORMATOL_RS01260 and CORMATOL_RS01480 and CORMATOL_RS09050 and CORMATOL_RS12900 and CORMATOL_RS01590 and CORMATOL_RS12910 and CORMATOL_RS01795 and CORMATOL_RS01980 and CORMATOL_RS12920 and CORMATOL_RS01630 and CORMATOL_RS02370 and CORMATOL_RS01970 and CORMATOL_RS01975 and CORMATOL_RS01990 and CORMATOL_RS08105 and CORMATOL_RS01615 and CORMATOL_RS10980 and CORMATOL_RS00085 and CORMATOL_RS04450 and CORMATOL_RS08930 and CORMATOL_RS11005 and CORMATOL_RS01585 and CORMATOL_RS05560 and CORMATOL_RS00095 and CORMATOL_RS01885 and CORMATOL_RS13880 and unknown gene and CORMATOL_RS01905 and CORMATOL_RS13580 and CORMATOL_RS13875 and CORMATOL_RS01910 and CORMATOL_RS11385 and CORMATOL_RS02060 and CORMATOL_RS10930 and CORMATOL_RS01790

4. RNA transcription
   → RNA transcription  (cytosol)
   Genes: CORMATOL_RS05095 and unknown gene and CORMATOL_RS01310 and unknown gene and CORMATOL_RS01985 and CORMATOL_RS03400 and CORMATOL_RS03475 and CORMATOL_RS01315 and unknown genes and CORMATOL_RS08530 and CORMATOL_RS08380 and CORMATOL_RS04695

Boundary reactions, cytosol, leaves the system: 2-(Hydroxymethyl)phenol; 4-Hydroxy-benzyl alcohol; 5-deoxyribose; Hydroquinone; Biotin; teichuronic acid (GlcA + GalNac, 45 repeating unit).

Boundary reactions, extracellular space, both ways: meso-2,6-Diaminoheptanedioate; Acetate; N-acetyl-D-glucosamine; L-alanine; L-alanyl-L-aspartate; L-alanyl-L-glutamine; L-alanyl-L-glutamate; L-alanylglycine; L-alanyl-L-histidine; L-alanyl-L-leucine; L-alanyl-L-threonine; L-arabinose; Arbutin; L-arginine; L-asparagine; Biotin; benzoate; Benzamide; calcium(2+); Cadmium; L-cysteinylglycine; Choline; Citrate; Chloride; Carbon dioxide; Co2+; Cu2+; Cytidine; Dextrin; 2-deoxy-D-ribose; Fe2+; Fe3+; Folate; D-Fructose; galactitol; D-Glucosamine; D-glucose; L-glutamine; L-glutamate; Glycyl-L-asparagine; Glycyl-L-aspartate; glycine betaine; Glycerol 3-phosphate; Gly-Cys; Glycyl-L-glutamine; Glycyl-L-glutamate; Glycylleucine; Glycyl-L-methionine; Glycylphenylalanine; Glycylproline; Glycyl-L-tyrosine; proton; Water; Hg2+; Hypoxanthine; potassium; L-lactate; Maltose; Maltohexaose; maltotriose; D-Mannose; D-Methionine; L-methionine; L-methionyl-L-alanine; L-methionine-R-sulfoxide; L-Methionine Sulfoxide; magnesium; Mn2+; D-Mannitol; Sodium; Ammonium; NMN; Nitrite; Nitrate; O2; octadecanoate (n-C18:0); Ornithine; Lead; Protoheme; hydrogenphosphate; (R)-Pantothenate; Diphosphate; L-proline; D-ribose; Riboflavin; Salicin; D-glucitol; L-serine; sulfate; Spermidine; Succinate; Sucrose; Thiamin; Trehalose; L-tyrosine; uracil; Zinc.

Boundary reactions, cytosol, both ways: Produced biomass; Peptidoglycan polymer (n-1 subunits).